EMBL GEMs Pseudoruegeria sabulilitoris GJMS 35: Lysine metabolism
Organism: Pseudoruegeria sabulilitoris GJMS 35
16 reactions and 9 genes.
The model file names no subsystems; reactions are grouped by the subsystem or pathway that their identifiers have in BiGG, VMH, KEGG or MetaCyc, so a group may be only a fragment of its pathway.

- L-Lysine + O2 -> CO2 + H+ + H2O + 5-Aminopentanamide in the cytosol. Lysine oxygenase (EC 1.13.12.2), no gene assigned.
- H2O + 5-Aminopentanamide -> 5-Aminopentanoate + Ammonia in the cytosol. APENTAMAH (EC 3.5.1.30), encoded by WP_068311678.1.
- 2-Oxoglutarate + 5-Aminopentanoate <-> L-Glutamate + 5-Oxopentanoate in the cytosol. 5-aminopentanoate:2-oxoglutarate aminotransferase (EC 2.6.1.48), no gene assigned.
- L-Glutamate + 2 Oxoadipate <-> 2-Oxoglutarate + L 2 Aminoadipate in the cytosol. 2 aminoadipate transaminase (EC 2.6.1.39), no gene assigned.
- H2O + NAD+ + 5-Oxopentanoate -> 2 H+ + NADH + Glutarate in the cytosol. Glutarate-semialdehyde:NAD+ oxidoreductase (EC 1.2.1.20), encoded by WP_068309113.1 or WP_068309965.1 or WP_068311101.1.
- ATP + CoA + Glutarate -> ADP + Phosphate + Glutaryl-CoA in the cytosol. Glutaryl-CoA synthetase (EC 6.2.1.6), encoded by WP_068308577.1.
- FAD + H+ + Glutaryl-CoA -> Crotonoyl-CoA + CO2 + FADH2 in the cytosol. Glutaryl-CoA dehydrogenase (citosol) (EC 1.3.99.7), encoded by WP_068314653.1.
- L-Lysine <-> D-Lysine in the cytosol. Lysine racemase (EC 5.1.1.9), no gene assigned.
- Pyruvate + D-Lysine <-> D-Alanine + 6-Amino-2-oxohexanoate in the cytosol. D Lysinepyruvate aminotransferase, no gene assigned.
- 6-Amino-2-oxohexanoate <-> H2O + Delta1-Piperideine-2-carboxylate in the cytosol. PPD2CSPp spontaneous cyclization reaction, no gene assigned.
- H+ + NADPH + Delta1-Piperideine-2-carboxylate -> NADP+ + L-Pipecolate in the cytosol. L PipecolateNADP 2 oxidoreductase (EC 1.5.1.21), no gene assigned.
- O2 + L-Pipecolate -> H+ + Hydrogen peroxide + 2,3,4,5-Tetrahydropyridine-2-carboxylate in the cytosol. L Pipecolateoxygen 1 6 oxidoreductase (EC 1.5.3.7), encoded by WP_068308280.1.
- H+ + H2O + 2,3,4,5-Tetrahydropyridine-2-carboxylate <-> L 2 Aminoadipate 6 semialdehyde in the cytosol. AAPSAS (EC 1.2.1.31, 1.4.1.18), no gene assigned.
- H2O + NAD+ + L 2 Aminoadipate 6 semialdehyde -> 2 H+ + NADH + L 2 Aminoadipate in the cytosol. L-aminoadipate-semialdehyde dehydrogenase (NADH) (EC 1.2.1.31), no gene assigned.
- H+ + 2 Oxoadipate + Lipoamide -> CO2 + S-Glutaryldihydrolipoamide in the cytosol. 2 Oxoadipatelipoamde 2 oxidoreductase decarboxylating and acceptor succinylating (EC 1.2.4.2), encoded by WP_068308571.1.
- CoA + S-Glutaryldihydrolipoamide -> Dihydrolipoamide + Glutaryl-CoA in the cytosol. Glutaryl CoAdihydrolipoamide S succinyltransferase (EC 2.3.1.61), encoded by WP_068308573.1.